MapMan bin: External stimuli response > drought
Species: Schrenkiella parvula
Database: MapMan bin assignment (PLAZA 5.0)
Identifier: 26.5
Parent bin: External stimuli response
Child terms with annotated genes: External stimuli response > drought > stomatal closure signalling (3)

External stimuli response > drought > stomatal closure signalling (3):
Sp2g24060 Sp4g03340 Sp7g29000
